# RNA processing > RNA 3'-end processing

Organism: Musa acuminata
Source: MapMan bin assignment (PLAZA 5.0)

RNA processing > RNA 3'-end processing > mRNA polyadenylation (51):
Ma07_g26930, Ma03_g22230, Ma04_g14950, Ma04_g14550, Ma06_g11830, Ma02_g05900, Ma01_g10760, Ma11_g24450, Ma03_g11830, Ma11_g10350, Ma07_g28880, Ma08_g32260, Ma03_g16850, Ma03_g32170, Ma09_g20550, Ma06_g19210, Ma09_g31000, Ma04_g07930, Ma01_g08700, Ma03_g10420, Ma03_g27450, Ma08_g30820, Ma09_g29350, Ma11_g15170, Ma06_g16380,
Ma06_g21140, Ma05_g18770, Ma03_g23950, Ma06_g02120, Ma06_g17130, Ma01_g09700, Ma04_g35870, Ma07_g26960, Ma06_g36900, Ma08_g30370, Ma01_g12420, Ma10_g10760, Ma02_g24090, Ma09_g15660, Ma03_g07480, Ma09_g16850, Ma07_g28470, Ma08_g16820, Ma06_g20240, Ma04_g10660, Ma02_g22900, Ma08_g26080, Ma08_g32270, Ma05_g00690, Ma02_g03020,
Ma10_g14130

RNA processing > RNA 3'-end processing > snRNA maturation (5):
Ma06_g02120 Ma03_g02270 Ma06_g16990 Ma05_g07910 Ma09_g08350

Identifier: 16.3
Parent bin: RNA processing
Child terms with annotated genes: RNA processing > RNA 3'-end processing > mRNA polyadenylation (51); RNA processing > RNA 3'-end processing > snRNA maturation (5)
